Pathway: Efferocytosis - Bradyrhizobium cosmicum
KEGG pathway brs04148
Organism: Bradyrhizobium cosmicum (Prokaryotes > Bacteria > Alphaproteobacteria > Bradyrhizobium)
The steps and any description are KEGG's general ones. This genome's genes are matched to them by orthology.
Class: Cellular Processes > Transport and catabolism

Genes:
* S23_21710: arginase [K01476; EC 3.5.3.1]
* S23_48190: ornithine decarboxylase [K01581; EC 4.1.1.17]
* speF (S23_63250): ornithine decarboxylase [K01581; EC 4.1.1.17]
* fbcF (S23_55020): ubiquinol-cytochrome c reductase iron-sulfur subunit [K00411; EC 7.1.1.8]
